One subsystem of EMBL GEMs Idiomarina xiamenensis 10 D 4, a genome-scale metabolic model of Idiomarina xiamenensis 10 D 4: 11 reactions and 11 genes.
The model file names no subsystems; reactions are grouped by the subsystem or pathway that their identifiers have in BiGG, VMH, KEGG or MetaCyc, so a group may be only a fragment of its pathway.

1. D-serine dehydrogenase
   NADP+ + D-Serine ⇌ 2-Aminomalonate semialdehyde + H+ + NADPH  (cytosol)
   Genes: WP_008111098.1 or WP_008488114.1

2. L-serine dehydrogenase, EC 1.1.1.276
   NADP+ + L-Serine ⇌ 2-Aminomalonate semialdehyde + H+ + NADPH  (cytosol)
   Genes: WP_008111098.1 or WP_008488114.1

3. Glycerate kinase, EC 2.7.1.31
   ATP + (R)-Glycerate → D-Glycerate 2-phosphate + ADP + H+  (cytosol)
   Genes: WP_008488247.1

4. Phosphoglycerate dehydrogenase, EC 1.1.1.95
   3-Phospho-D-glycerate + NAD+ → 3-Phosphohydroxypyruvate + H+ + NADH  (cytosol)
   Genes: WP_008487146.1

5. Phosphoserine transaminase, EC 2.6.1.52
   3-Phosphohydroxypyruvate + L-Glutamate → 2-Oxoglutarate + O-Phospho-L-serine  (cytosol)
   Genes: WP_008487344.1

6. Phosphoserine phosphatase (L-serine), EC 3.1.3.3
   H2O + O-Phospho-L-serine → Phosphate + L-Serine  (cytosol)
   Genes: WP_008489235.1 or WP_008489461.1

7. Glycine hydroxymethyltransferase, reversible, EC 2.1.2.1
   L-Serine + 5,6,7,8-Tetrahydrofolate ⇌ Glycine + H2O + 5,10-Methylenetetrahydrofolate  (cytosol)
   Genes: WP_008489231.1

8. Glycine C-acetyltransferase, EC 2.3.1.37
   Acetyl-CoA + Glycine ⇌ L-2-Amino-3-oxobutanoate + CoA  (cytosol)
   Genes: WP_008489435.1

9. L-serine deaminase, EC 4.3.1.19
   L-Serine → Ammonium + Pyruvate  (cytosol)
   Genes: WP_008488412.1

10. Sarcosine oxidase, EC 1.5.3.1
   H2O + O2 + Sarcosine → Formaldehyde + Glycine + Hydrogen peroxide  (cytosol)

11. L-threonine dehydrogenase, EC 1.1.1.103
   NAD+ + L-Threonine → L-2-Amino-3-oxobutanoate + H+ + NADH  (cytosol)
   Genes: WP_008489434.1

Subsystem: Glycine and Serine Metabolism